Lipoprotein biosynthesis (signal peptide cleavage) in Hyphomonas polymorpha PS728

Class: Protein modification. Proteins placed by automatic annotation (unreviewed entries).

Other members. Genes: lspA (HPO_17569, A0A062V4Q4)
